# Porphyrin metabolism - Burkholderia dolosa
KEGG pathway bdl00860
Organism: Burkholderia dolosa (Prokaryotes > Bacteria > Betaproteobacteria > Burkholderia)
Genes are placed on KEGG's reference pathway by orthology. The organism may not use every step.
Class: Metabolism > Metabolism of cofactors and vitamins

[Heme biosynthesis, plants and bacteria, glutamate => heme (module M00121, complete in this genome)]
(1) L-Glutamate => L-Glutamyl-tRNA(Glu). tRNA(Glu) + L-Glutamate + ATP <=> L-Glutamyl-tRNA(Glu) + Diphosphate + AMP (R05578, EC 6.1.1.17). Catalysed by glutamyl-tRNA synthetase: gltX (AK34_1044).
(2) L-Glutamyl-tRNA(Glu) => (S)-4-Amino-5-oxopentanoate. L-Glutamyl-tRNA(Glu) + NADPH + H+ <=> (S)-4-Amino-5-oxopentanoate + tRNA(Glu) + NADP+ (R04109, EC 1.2.1.70). Catalysed by glutamyl-tRNA reductase: hemA (AK34_2635).
(3) (S)-4-Amino-5-oxopentanoate => 5-Aminolevulinate. 5-Aminolevulinate <=> (S)-4-Amino-5-oxopentanoate (R02272, EC 5.4.3.8). Catalysed by glutamate-1-semialdehyde 2,1-aminomutase: hemL (AK34_2222), AK34_5025.
(4) 5-Aminolevulinate => Porphobilinogen. 2 5-Aminolevulinate <=> Porphobilinogen + 2 H2O (R00036, EC 4.2.1.24). Catalysed by porphobilinogen synthase: AK34_2766.
(5) Porphobilinogen => Hydroxymethylbilane. 4 Porphobilinogen + H2O <=> Hydroxymethylbilane + 4 Ammonia (R00084, EC 2.5.1.61). Catalysed by hydroxymethylbilane synthase: hemC (AK34_660).
(6) Hydroxymethylbilane => Uroporphyrinogen III. Hydroxymethylbilane <=> Uroporphyrinogen III + H2O (R03165, EC 4.2.1.75). Catalysed by uroporphyrinogen III methyltransferase / synthase: AK34_661.
(7) Uroporphyrinogen III => Coproporphyrinogen III. Uroporphyrinogen III <=> Coproporphyrinogen III + 4 CO2 (R03197, EC 4.1.1.37). Catalysed by uroporphyrinogen decarboxylase: hemE (AK34_2977).
(8) Coproporphyrinogen III => Protoporphyrinogen IX. Coproporphyrinogen III + Oxygen <=> Protoporphyrinogen IX + 2 CO2 + 2 H2O (R03220, EC 1.3.3.3). Catalysed by coproporphyrinogen III oxidase: AK34_809. Alternatively: Coproporphyrinogen III + 2 S-Adenosyl-L-methionine <=> Protoporphyrinogen IX + 2 CO2 + 2 L-Methionine + 2 5'-Deoxyadenosine (R06895, EC 1.3.98.3). Catalysed by oxygen-independent coproporphyrinogen III oxidase: hemN (AK34_2255).
(9) Protoporphyrinogen IX => Protoporphyrin. Protoporphyrinogen IX + 3 Acceptor <=> Protoporphyrin + 3 Reduced acceptor (R12605, EC 1.3.99.-). Catalysed by protoporphyrinogen IX oxidase: AK34_2491.
(10) Protoporphyrin => Heme. Protoporphyrin + Fe2+ <=> Heme + 2 H+ (R00310, EC 4.98.1.1). Catalysed by protoporphyrin/coproporphyrin ferrochelatase: hemH (AK34_2404).

[Cobalamin biosynthesis, cobyrinate a,c-diamide => cobalamin (module M00122, complete in this genome)]
(1) Cob(II)yrinate a,c diamide => Adenosyl cobyrinate a,c diamide. 2 ATP + 2 Cob(II)yrinate a,c diamide + [Reduced NADPH---hemoprotein reductase] <=> 2 Triphosphate + 2 Adenosyl cobyrinate a,c diamide + [Oxidized NADPH---hemoprotein reductase] (R12184, EC 2.5.1.17). Catalysed by cob(I)alamin adenosyltransferase: AK34_2414; cob(I)alamin adenosyltransferase: cobO (AK34_1450).
(2) Adenosyl cobyrinate a,c diamide => Adenosyl cobyrinate hexaamide. Adenosyl cobyrinate a,c diamide + 4 L-Glutamine + 4 ATP + 4 H2O <=> Adenosyl cobyrinate hexaamide + 4 L-Glutamate + 4 Orthophosphate + 4 ADP (R05225, EC 6.3.5.10). Catalysed by adenosylcobyric acid synthase: cobQ (AK34_634).
(3) Adenosyl cobyrinate hexaamide => Adenosyl cobinamide. ATP + Adenosyl cobyrinate hexaamide + (R)-1-Aminopropan-2-ol <=> ADP + Orthophosphate + Adenosyl cobinamide (R07302, EC 6.3.1.10). Catalysed by cobalamin biosynthesis protein CobC: AK34_631; adenosylcobinamide-phosphate synthase: AK34_2101, cobD (AK34_632).
(4) Adenosyl cobinamide => Adenosyl cobinamide phosphate. Adenosyl cobinamide + ATP <=> Adenosyl cobinamide phosphate + ADP (R05221, EC 2.7.1.156). Catalysed by adenosylcobinamide kinase / adenosylcobinamide-phosphate guanylyltransferase: AK34_633. Alternatively: Adenosyl cobinamide + GTP <=> Adenosyl cobinamide phosphate + GDP (R06558, EC 2.7.1.156). Catalysed by adenosylcobinamide kinase / adenosylcobinamide-phosphate guanylyltransferase: AK34_633.
Alternative to steps 3-4: Adenosyl cobyrinate hexaamide => Adenosyl cobinamide phosphate. Adenosyl cobyrinate hexaamide + D-1-Aminopropan-2-ol O-phosphate + ATP <=> Adenosyl cobinamide phosphate + ADP + Orthophosphate (R06529, EC 6.3.1.10). Catalysed by cobalamin biosynthesis protein CobC: AK34_631; adenosylcobinamide-phosphate synthase: AK34_2101, cobD.
(5) Adenosyl cobinamide phosphate => Adenosine-GDP-cobinamide. Adenosyl cobinamide phosphate + GTP <=> Adenosine-GDP-cobinamide + Diphosphate (R05222, EC 2.7.7.62). Catalysed by adenosylcobinamide kinase / adenosylcobinamide-phosphate guanylyltransferase: AK34_633.
(6) New starting compound: Dimethylbenzimidazole => N1-(5-Phospho-alpha-D-ribosyl)-5,6-dimethylbenzimidazole. Nicotinate D-ribonucleotide + Dimethylbenzimidazole <=> Nicotinate + N1-(5-Phospho-alpha-D-ribosyl)-5,6-dimethylbenzimidazole + H+ (R04148, EC 2.4.2.21). Catalysed by nicotinate-nucleotide--dimethylbenzimidazole phosphoribosyltransferase: cobT (AK34_627).
(7) N1-(5-Phospho-alpha-D-ribosyl)-5,6-dimethylbenzimidazole => alpha-Ribazole. N1-(5-Phospho-alpha-D-ribosyl)-5,6-dimethylbenzimidazole + H2O <=> alpha-Ribazole + Orthophosphate (R04594, EC 3.1.3.73). Catalysed by alpha-ribazole phosphatase: cobC (AK34_629).
(8) Adenosine-GDP-cobinamide + alpha-Ribazole => Cobamide coenzyme. Cobamide coenzyme + GMP <=> Adenosine-GDP-cobinamide + alpha-Ribazole (R05223, EC 2.7.8.26). Catalysed by adenosylcobinamide-GDP ribazoletransferase: AK34_628.

[Cobalamin biosynthesis, anaerobic, uroporphyrinogen III => sirohydrochlorin => cobyrinate a,c-diamide (module M00924, partly present)]
(1) Uroporphyrinogen III => Precorrin 2. 2 S-Adenosyl-L-methionine + Uroporphyrinogen III <=> 2 S-Adenosyl-L-homocysteine + Precorrin 2 (R03194, EC 2.1.1.107). Catalysed by uroporphyrin-III C-methyltransferase: cobA (AK34_1448), cobA (AK34_3906), cobA (AK34_609); uroporphyrinogen III methyltransferase / synthase: AK34_661.
(2) Precorrin 2 => Sirohydrochlorin. Reaction R03947. No gene is listed for this step.
(3) Sirohydrochlorin => Cobalt-sirohydrochlorin. Sirohydrochlorin + Cobalt ion <=> Cobalt-sirohydrochlorin + 2 H+ (R05807, EC 4.99.1.3). Catalysed by sirohydrochlorin cobaltochelatase: AK34_610.
(4) Cobalt-sirohydrochlorin => Cobalt-factor III. Cobalt-sirohydrochlorin + S-Adenosyl-L-methionine <=> Cobalt-factor III + S-Adenosyl-L-homocysteine (R05808, EC 2.1.1.151). Catalysed by precorrin-2/cobalt-factor-2 C20-methyltransferase: cobI (AK34_1439).
(5) Cobalt-factor III => Cobalt-precorrin 4. S-Adenosyl-L-methionine + Cobalt-factor III + Reduced acceptor <=> S-Adenosyl-L-homocysteine + Cobalt-precorrin 4 + Acceptor (R11580, EC 2.1.1.272). Catalysed by cobalt-precorrin 5A hydrolase / cobalt-factor III methyltransferase / precorrin-3B C17-methyltransferase: cobJ (AK34_1440).
(6) Cobalt-precorrin 4 => Cobalt-precorrin 5A. Cobalt-precorrin 4 + S-Adenosyl-L-methionine <=> Cobalt-precorrin 5A + S-Adenosyl-L-homocysteine (R05810, EC 2.1.1.271). Catalysed by precorrin-4/cobalt-precorrin-4 C11-methyltransferase: cobM (AK34_1433).
(7) Cobalt-precorrin 5A => Cobalt-precorrin 5B. Cobalt-precorrin 5A + H2O <=> Cobalt-precorrin 5B + Acetaldehyde (R07772, EC 3.7.1.12). Catalysed by cobalt-precorrin 5A hydrolase: AK34_1449; cobalt-precorrin 5A hydrolase / cobalt-factor III methyltransferase / precorrin-3B C17-methyltransferase: cobJ.
(8) Cobalt-precorrin 5B => Cobalt-precorrin 6. Cobalt-precorrin 5B + S-Adenosyl-L-methionine <=> Cobalt-precorrin 6 + S-Adenosyl-L-homocysteine (R07773, EC 2.1.1.195). Catalysed by cobalt-precorrin-5B (C1)-methyltransferase: cbiD (AK34_1435).
(9) Cobalt-precorrin 6 => Cobalt-dihydro-precorrin 6. Cobalt-precorrin 6 + NADH + H+ <=> Cobalt-dihydro-precorrin 6 + NAD+ (R05812, EC 1.3.1.106). Catalysed by precorrin-6A/cobalt-precorrin-6A reductase: AK34_1434.
(10) Cobalt-dihydro-precorrin 6 => Cobalt-precorrin 7. Cobalt-dihydro-precorrin 6 + S-Adenosyl-L-methionine <=> Cobalt-precorrin 7 + S-Adenosyl-L-homocysteine + CO2 (R07774, EC 2.1.1.196). Catalysed by precorrin-6B C5,15-methyltransferase / cobalt-precorrin-6B C5,C15-methyltransferase: cbiT (AK34_1436).
(11) Cobalt-precorrin 7 => Cobalt-precorrin 8. Cobalt-precorrin 7 + S-Adenosyl-L-methionine <=> Cobalt-precorrin 8 + S-Adenosyl-L-homocysteine (R07775, EC 2.1.1.289). Catalysed by precorrin-6B C5,15-methyltransferase / cobalt-precorrin-6B C5,C15-methyltransferase: cbiT.
(12) Cobalt-precorrin 8 <=> Cobyrinate (R05814, EC 5.4.99.60). Catalysed by precorrin-8X/cobalt-precorrin-8 methylmutase: AK34_1438.
(13) Cobyrinate => Cob(II)yrinate a,c diamide. Cobyrinate + 2 L-Glutamine + 2 ATP + 2 H2O <=> Cob(II)yrinate a,c diamide + 2 L-Glutamate + 2 ADP + 2 Orthophosphate (R05815, EC 6.3.5.11). Catalysed by cobyrinic acid a,c-diamide synthase: AK34_1451.

[Cobalamin biosynthesis, aerobic, uroporphyrinogen III => precorrin 2 => cobyrinate a,c-diamide (module M00925, partly present)]
(1) Uroporphyrinogen III => Precorrin 2. Reaction R03194 (cobA, AK34_661), as in step 1 of module M00924.
(2) Precorrin 2 => Precorrin 3A. S-Adenosyl-L-methionine + Precorrin 2 <=> S-Adenosyl-L-homocysteine + Precorrin 3A + H+ (R03948, EC 2.1.1.130). Catalysed by precorrin-2/cobalt-factor-2 C20-methyltransferase: cobI.
(3) Precorrin 3A => Precorrin 3B. Precorrin 3A + Oxygen + NADH + H+ <=> Precorrin 3B + NAD+ + H2O (R05217, EC 1.14.13.83). Catalysed by precorrin-3B synthase: cobG (AK34_1437).
(4) Precorrin 3B => Precorrin 4. S-Adenosyl-L-methionine + Precorrin 3B <=> S-Adenosyl-L-homocysteine + Precorrin 4 (R05180, EC 2.1.1.131). Catalysed by cobalt-precorrin 5A hydrolase / cobalt-factor III methyltransferase / precorrin-3B C17-methyltransferase: cobJ.
(5) Precorrin 4 => Precorrin 5. S-Adenosyl-L-methionine + Precorrin 4 <=> S-Adenosyl-L-homocysteine + Precorrin 5 (R05181, EC 2.1.1.133). Catalysed by precorrin-4/cobalt-precorrin-4 C11-methyltransferase: cobM.
(6) Precorrin 5 => Precorrin 6X. Reaction R05219. No gene is listed for this step.
(7) Precorrin 6X => Precorrin 6Y. Precorrin 6Y + NADP+ <=> Precorrin 6X + NADPH + H+ (R05150, EC 1.3.1.54). Catalysed by precorrin-6A/cobalt-precorrin-6A reductase: AK34_1434.
(8) Precorrin 6Y => Precorrin 8X. 2 S-Adenosyl-L-methionine + Precorrin 6Y <=> 2 S-Adenosyl-L-homocysteine + Precorrin 8X + CO2 (R05149, EC 2.1.1.132). Catalysed by precorrin-6B C5,15-methyltransferase / cobalt-precorrin-6B C5,C15-methyltransferase: cbiT.
(9) Precorrin 8X <=> Hydrogenobyrinate (R05177, EC 5.4.99.61). Catalysed by precorrin-8X/cobalt-precorrin-8 methylmutase: AK34_1438.
(10) Hydrogenobyrinate => Hydrogenobyrinate a,c diamide. Hydrogenobyrinate + 2 L-Glutamine + 2 ATP + 2 H2O <=> Hydrogenobyrinate a,c diamide + 2 Orthophosphate + 2 L-Glutamate + 2 ADP (R05224, EC 6.3.5.9). Catalysed by cobyrinic acid a,c-diamide synthase: AK34_1451.
(11) Hydrogenobyrinate a,c diamide => Cob(II)yrinate a,c diamide. Hydrogenobyrinate a,c diamide + Cobalt ion + ATP + H2O <=> Cob(II)yrinate a,c diamide + Orthophosphate + ADP + H+ (R05227, EC 6.6.1.2). Catalysed by cobaltochelatase CobN: cobN (AK34_1445).

[Further reactions]
Coproporphyrin III => Fe-coproporphyrin III. Fe-coproporphyrin III + 2 H+ <=> Coproporphyrin III + Fe2+ (R11329, EC 4.99.1.9). Catalysed by protoporphyrin/coproporphyrin ferrochelatase: hemH.
Cob(I)yrinate a,c diamide => Adenosyl cobyrinate a,c diamide. Cob(I)yrinate a,c diamide + ATP <=> Adenosyl cobyrinate a,c diamide + Triphosphate (R05220, EC 2.5.1.17). Catalysed by cob(I)alamin adenosyltransferase: AK34_2414; cob(I)alamin adenosyltransferase: cobO.
Uroporphyrinogen I => Coproporphyrinogen I. Uroporphyrinogen I <=> Coproporphyrinogen I + 4 CO2 (R04972, EC 4.1.1.37). Catalysed by uroporphyrinogen decarboxylase: hemE.
Protoporphyrin => Magnesium protoporphyrin. ATP + Protoporphyrin + Magnesium cation + H2O <=> ADP + Orthophosphate + Magnesium protoporphyrin + 2 H+ (R03877, EC 6.6.1.1). Catalysed by magnesium chelatase subunit I: AK34_1444.
Fe2+ => Fe3+. Oxygen + 4 Fe2+ + 4 H+ <=> 4 Fe3+ + 2 H2O (R00078, EC 1.16.3.1). Catalysed by bacterioferritin: bfr (AK34_921).
Heme => Heme O. Heme + H2O + trans,trans-Farnesyl diphosphate <=> Heme O + Diphosphate (R07411, EC 2.5.1.141). Catalysed by heme o synthase: cyoE (AK34_266).
Heme O => Heme A. Heme O + H2O + 2 Acceptor <=> Heme A + 2 Reduced acceptor (R07412, EC 1.17.99.9). Catalysed by heme a synthase: AK34_265.
Heme => Biliverdin-IX-delta + Fe2+. Heme + 3 Reduced acceptor + 3 Oxygen <=> Biliverdin-IX-delta + CO + Fe2+ + 3 Acceptor + 3 H2O (R11816, EC 1.14.99.58). Catalysed by heme oxygenase (biliverdin-IX-beta and delta-forming): AK34_2873.
Heme => Biliverdin-IX-beta + Fe2+. Heme + 3 Reduced acceptor + 3 Oxygen <=> Biliverdin-IX-beta + CO + Fe2+ + 3 Acceptor + 3 H2O (R11817, EC 1.14.99.58). Catalysed by heme oxygenase (biliverdin-IX-beta and delta-forming): AK34_2873.
Cob(I)alamin => Cobamide coenzyme. ATP + Cob(I)alamin <=> Triphosphate + Cobamide coenzyme (R01492, EC 2.5.1.17). Catalysed by cob(I)alamin adenosyltransferase: AK34_2414; cob(I)alamin adenosyltransferase: cobO.
Cobinamide => Adenosyl cobinamide. ATP + Cobinamide <=> Triphosphate + Adenosyl cobinamide (R07268, EC 2.5.1.17). Catalysed by cob(I)alamin adenosyltransferase: AK34_2414; cob(I)alamin adenosyltransferase: cobO.

[Modules complete in this genome]
Heme biosynthesis, plants and bacteria, glutamate => heme (M00121)
Cobalamin biosynthesis, cobyrinate a,c-diamide => cobalamin (M00122)
